Glutamine biosynthesis I

Organism: Triticum aestivum
Source: Plant Reactome R-TAE-1119293; GO: L-glutamine biosynthetic process (GO:1901704)

Inferred computationally, by protein orthology, from the curated rice pathway; names of forms and residue numbers follow that pathway's proteins.

Part of: Amino acid biosynthesis

Steps (the source gives no order):

Step 1: Formation of L-Gln from L-Glu in cytosol
Reaction: NH3 + ATP + L-Glu => ADP + L-Gln + Pi
Location: cytosol
Catalyst: Homologues of glutamate-ammonia ligase, glutamine synthetase activity (EC 6.3.1.2)
Where:
  L-Glu = L-glutamate(1-)
  L-Gln = L-glutamine zwitterion
  Homologues of glutamate-ammonia ligase = any of LOC123090862, LOC123087101, LOC123095878
Leads on, in another pathway, to: L-glutamine+2-oxaloglutarate+ 2 reduced ferredoxins->2 L-glutamate+2 oxidized ferredoxins (in Glutamate biosynthesis V); glutamate synthesis (NADH dependent) plastidic (in Glutamate biosynthesis IV)

Step 2: Formation of L-Gln from L-Glu in plastid
Reaction: ATP + L-Glu + NH3 => ADP + L-Gln + Pi
Location: plastid stroma
Catalyst: Homologues of glutamate-ammonia ligase, glutamine synthetase activity (EC 6.3.1.2)
Leads on, in another pathway, to: Conversion of L-Gln to L-Glu catalyzed by NADH-GOGAT (in Ammonia assimilation cycle); Conversion of L-Gln to L-Glu catalyzed by Fd-GOGAT (in Ammonia assimilation cycle)

Participating genes (5): LOC123054841, LOC123087101, LOC123090862, LOC123095878, TraesCS2B02G528300